Organism: Chitinophaga agrisoli. Proteins placed by automatic annotation (unreviewed entries).

Member: dTDP-4-dehydrorhamnose 3,5-epimerase (EC 5.1.3.13). Genes: rfbC (F0L74_16200, A0A5B2VQI8)
  dTDP-4-dehydro-6-deoxy-alpha-D-glucose = dTDP-4-dehydro-beta-L-rhamnose [RHEA:16969]
Member: dTDP-4-dehydrorhamnose reductase (EC 1.1.1.133). Genes: rfbD (F0L74_16195, A0A5B2VS35), F0L74_14610 (A0A5B2VZY1)
  dTDP-beta-L-rhamnose + NADP(+) = dTDP-4-dehydro-beta-L-rhamnose + NADPH + H(+) [RHEA:21796]

Pathway: dTDP-L-rhamnose biosynthesis (carbohydrate biosynthesis) in Chitinophaga agrisoli.
